Pathway: Starch and sucrose metabolism - Klebsiella planticola
KEGG pathway rpln00500
Organism: Klebsiella planticola (Prokaryotes > Bacteria > Enterobacteria > Klebsiella)
Genes are placed on KEGG's reference pathway by orthology. The organism may not use every step.
Class: Metabolism > Carbohydrate metabolism

Glycogen degradation, glycogen => glucose-6P (module M00855, complete in this genome)
Step 1: Starch => D-Glucose 1-phosphate. Starch + Orthophosphate <=> Amylose + D-Glucose 1-phosphate (R02111, EC 2.4.1.1). Catalysed by glycogen phosphorylase: B1209_01690, B1209_01720; 4-alpha-glucanotransferase: B1209_01725; pullulanase: B1209_22340; glycogen debranching enzyme: B1209_01675.
Step 2: D-Glucose 1-phosphate <=> D-Glucose 6-phosphate (R08639, EC 5.4.2.2). Catalysed by phosphoglucomutase: B1209_15010, B1209_19160.

Glycogen biosynthesis, glucose-1P => glycogen/starch (module M00854, partly present)
Step 1: D-Glucose 1-phosphate => UDP-glucose. UTP + D-Glucose 1-phosphate <=> Diphosphate + UDP-glucose (R00289, EC 2.7.7.9). Catalysed by UTP--glucose-1-phosphate uridylyltransferase: B1209_08235, B1209_10575.
Step 2: UDP-glucose => Amylose. Reaction R00292. No gene is listed for this step.
Step 3: From the substrate of step 1: D-Glucose 1-phosphate => ADP-glucose. ATP + D-Glucose 1-phosphate <=> Diphosphate + ADP-glucose (R00948, EC 2.7.7.27). Catalysed by glucose-1-phosphate adenylyltransferase: B1209_01680, B1209_15025, B1209_20660.
Step 4: ADP-glucose => Amylose. Reaction R02421. No gene is listed for this step.
Step 5: Amylose <=> Starch (R02110, EC 2.4.1.18). Catalysed by 1,4-alpha-glucan branching enzyme: B1209_01670, B1209_15030, B1209_20655.

Further reactions
  D-Glucose => D-Glucose 6-phosphate. ATP + D-Glucose <=> ADP + D-Glucose 6-phosphate (R00299, EC 2.7.1.2). Catalysed by glucokinase: B1209_06830.
  alpha,alpha-Trehalose => D-Glucose. alpha,alpha-Trehalose + H2O <=> 2 D-Glucose (R00010, EC 3.2.1.28). Catalysed by alpha,alpha-trehalase: treF (B1209_01175), treA (B1209_09810).
  D-Glucose 6-phosphate <=> D-Fructose 6-phosphate (R00771, EC 5.3.1.9). Catalysed by glucose-6-phosphate isomerase: B1209_25460; glucose-6-phosphate isomerase, archaeal: B1209_23050.
  alpha,alpha'-Trehalose 6-phosphate => D-Glucose + D-Glucose 6-phosphate. H2O + alpha,alpha'-Trehalose 6-phosphate <=> D-Glucose + D-Glucose 6-phosphate (R00837, EC 3.2.1.122, 3.2.1.93). Catalysed by trehalose-6-phosphate hydrolase: B1209_24300; maltose-6'-phosphate glucosidase: B1209_00070.
  alpha,alpha'-Trehalose 6-phosphate => alpha,alpha-Trehalose. alpha,alpha'-Trehalose 6-phosphate + H2O <=> alpha,alpha-Trehalose + Orthophosphate (R02778, EC 3.1.3.12). Catalysed by trehalose 6-phosphate phosphatase: B1209_09145.
  alpha,alpha-Trehalose => alpha,alpha'-Trehalose 6-phosphate. alpha,alpha-Trehalose + Protein N(pi)-phospho-L-histidine <=> alpha,alpha'-Trehalose 6-phosphate + Protein histidine (R02780, EC 2.7.1.201). Catalysed by sugar PTS system EIIA component: B1209_06675; trehalose PTS system EIIBC or EIIBCA component: B1209_24295.
  Cellobiose => D-Glucose. Cellobiose + H2O <=> 2 D-Glucose (R00306, EC 3.2.1.21). Catalysed by beta-glucosidase: B1209_07925, B1209_15635.
  Cellobiose => 6-Phospho-beta-D-glucosyl-(1,4)-D-glucose. Protein N(pi)-phospho-L-histidine + Cellobiose <=> Protein histidine + 6-Phospho-beta-D-glucosyl-(1,4)-D-glucose (R11172, EC 2.7.1.205). Catalysed by cellobiose PTS system EIIA component: B1209_00255, B1209_07085, B1209_15850, B1209_25695; cellobiose PTS system EIIB component: B1209_00265, B1209_07075, B1209_15450, B1209_15860, B1209_25690; cellobiose PTS system EIIC component: B1209_00260, B1209_07080, B1209_15855.
  6-Phospho-beta-D-glucosyl-(1,4)-D-glucose => D-Glucose 6-phosphate + D-Glucose. 6-Phospho-beta-D-glucosyl-(1,4)-D-glucose + H2O <=> D-Glucose + D-Glucose 6-phosphate (R00839, EC 3.2.1.86). Catalysed by 6-phospho-beta-glucosidase: B1209_15840; 6-phospho-beta-glucosidase: B1209_04105, B1209_06455, B1209_07885, B1209_11780, B1209_18520.
  Cellodextrin => Cellobiose + D-Glucose. Cellodextrin + (n-2) H2O <=> (n-2) D-Glucose + Cellobiose (R02887, EC 3.2.1.21). Catalysed by beta-glucosidase: B1209_07925, B1209_15635.
  Starch <=> Dextrin + Maltose (R02112, EC 3.2.1.1). Catalysed by alpha-amylase: B1209_00835, B1209_09000.
  Maltose => D-Glucose. Maltose + H2O <=> 2 D-Glucose (R00028, EC 3.2.1.20). Catalysed by alpha-glucosidase: B1209_18490, B1209_21455.
  Maltose => Maltose 6'-phosphate. Protein N(pi)-phospho-L-histidine + Maltose <=> Protein histidine + Maltose 6'-phosphate (R04111, EC 2.7.1.208). Catalysed by alpha-glucoside PTS system EIICB component: B1209_00065, B1209_00455; sugar PTS system EIIA component: B1209_06675; maltose/glucose PTS system EIICB component: B1209_11840.
  Maltose 6'-phosphate => D-Glucose + D-Glucose 6-phosphate. H2O + Maltose 6'-phosphate <=> D-Glucose + D-Glucose 6-phosphate (R00838, EC 3.2.1.122). Catalysed by maltose-6'-phosphate glucosidase: B1209_00070.
  Maltose => D-Glucose + Amylose. Amylose + n D-Glucose <=> n Maltose (R05196, EC 2.4.1.25). Catalysed by 4-alpha-glucanotransferase: B1209_01725.
  Maltodextrin => Maltose. Maltodextrin + H2O <=> Maltose (R11262, EC 3.2.1.1). Catalysed by alpha-amylase: B1209_00835, B1209_09000.
  Sucrose => D-Glucose + D-Fructose. Sucrose + H2O <=> D-Fructose + D-Glucose (R00801, EC 3.2.1.20, 3.2.1.26). Catalysed by alpha-glucosidase: B1209_18490, B1209_21455; beta-fructofuranosidase: B1209_04600, B1209_20190.
  D-Fructose => D-Fructose 6-phosphate. ATP + D-Fructose <=> ADP + D-Fructose 6-phosphate (R00760, EC 2.7.1.4). Catalysed by fructokinase: B1209_20175, B1209_21495.
  Sucrose => Sucrose 6-phosphate. Sucrose + Protein N(pi)-phospho-L-histidine <=> Sucrose 6-phosphate + Protein histidine (R00811, EC 2.7.1.211). Catalysed by sucrose PTS system EIIBCA or EIIBC component: B1209_20185.
  Sucrose 6-phosphate => D-Fructose + D-Glucose 6-phosphate. Sucrose 6-phosphate + H2O <=> D-Fructose + D-Glucose 6-phosphate (R03921, EC 3.2.1.26). Catalysed by beta-fructofuranosidase: B1209_04600, B1209_20190.
  UDP-glucose => Cellulose. UDP-glucose + Cellulose <=> UDP + Cellulose (R02889, EC 2.4.1.12). Catalysed by cellulose synthase (UDP-forming): bcsA (B1209_01105).
  beta-D-Glucoside => D-Glucose. beta-D-Glucoside + H2O <=> D-Glucose + ROH (R03527, EC 3.2.1.21). Catalysed by beta-glucosidase: B1209_07925, B1209_15635.

Compounds on the reference map, across all species
UDP-glucose; D-Glucose; D-Fructose 6-phosphate; Sucrose; D-Glucose 6-phosphate; D-Fructose; D-Glucose 1-phosphate; Cellobiose; Maltose; Isomaltose; Starch; Dextran; GDP-glucose; ADP-glucose; CDP-glucose; beta-D-Glucose 1-phosphate; alpha,alpha'-Trehalose 6-phosphate; Amylose; Dextrin; Cellulose; beta-D-Glucoside; 1,3-beta-D-Glucan; Cyclomaltodextrin; alpha,alpha-Trehalose; alpha-D-Glucose 1,6-bisphosphate; Levanbiose; Cellodextrin; Maltodextrin; Sucrose 6'-phosphate; Maltose 6'-phosphate; (2,1-beta-D-Fructosyl)n; 6-Phospho-beta-D-glucosyl-(1,4)-D-glucose; 3-Ketosucrose; Levan; 1-alpha-D-[(1->4)-alpha-D-Glucosyl](n-1)-alpha-D-glucopyranoside; Sucrose 6-phosphate; alpha-Maltose 1-phosphate

Modules complete in this genome
  Glycogen degradation, glycogen => glucose-6P (M00855)

Related pathways
  Glycolysis / Gluconeogenesis; Mycolic acid biosynthesis; Amino sugar and nucleotide sugar metabolism
